# Solute transport > carrier-mediated transport > APC superfamily > APC family > amino acid transporter (LAT)

Organism: Ananas comosus
Source: MapMan bin assignment (PLAZA 5.0)

Genes assigned to this bin (4):
- Aco031884
- LOC109707419 (probable polyamine transporter At3g13620)
- LOC109715703 (probable polyamine transporter At3g19553)
- LOC109725905 (probable polyamine transporter At1g31830)

Identifier: 24.2.3.5.1
Parent bin: Solute transport > carrier-mediated transport > APC superfamily > APC family
